# Terpenoid backbone biosynthesis - Aerosticca soli
KEGG pathway rbd00900
Organism: Aerosticca soli (Prokaryotes > Bacteria > other Gammaproteobacteria > Aerosticca)
Projected from a reference pathway through KEGG orthologs, so not all of it need apply to this organism.
Only part of this genome's gene assignments is listed here.
Class: Metabolism > Metabolism of terpenoids and polyketides

## C5 isoprenoid biosynthesis, non-mevalonate pathway (module M00096, partly present)
Step 1: D-Glyceraldehyde 3-phosphate + Pyruvate <=> 1-Deoxy-D-xylulose 5-phosphate. Pyruvate + D-Glyceraldehyde 3-phosphate <=> 1-Deoxy-D-xylulose 5-phosphate + CO2 (R05636, EC 2.2.1.7). Catalysed by 1-deoxy-D-xylulose-5-phosphate synthase: ALSL_0781.
Step 2: 1-Deoxy-D-xylulose 5-phosphate => 2-C-Methyl-D-erythritol 4-phosphate. 2-C-Methyl-D-erythritol 4-phosphate + NADP+ <=> 1-Deoxy-D-xylulose 5-phosphate + NADPH + H+ (R05688, EC 1.1.1.267). Catalysed by 1-deoxy-D-xylulose-5-phosphate reductoisomerase: ALSL_1068.
Step 3: 2-C-Methyl-D-erythritol 4-phosphate => 4-(Cytidine 5'-diphospho)-2-C-methyl-D-erythritol. 2-C-Methyl-D-erythritol 4-phosphate + CTP <=> 4-(Cytidine 5'-diphospho)-2-C-methyl-D-erythritol + Diphosphate (R05633, EC 2.7.7.60). Catalysed by 2-C-methyl-D-erythritol 4-phosphate cytidylyltransferase: ALSL_1872.
Step 4: 4-(Cytidine 5'-diphospho)-2-C-methyl-D-erythritol => 2-Phospho-4-(cytidine 5'-diphospho)-2-C-methyl-D-erythritol. 4-(Cytidine 5'-diphospho)-2-C-methyl-D-erythritol + ATP <=> 2-Phospho-4-(cytidine 5'-diphospho)-2-C-methyl-D-erythritol + ADP (R05634, EC 2.7.1.148). Catalysed by 4-diphosphocytidyl-2-C-methyl-D-erythritol kinase: ALSL_0934.
Step 5: 2-Phospho-4-(cytidine 5'-diphospho)-2-C-methyl-D-erythritol => 2-C-Methyl-D-erythritol 2,4-cyclodiphosphate. 2-Phospho-4-(cytidine 5'-diphospho)-2-C-methyl-D-erythritol <=> 2-C-Methyl-D-erythritol 2,4-cyclodiphosphate + CMP (R05637, EC 4.6.1.12). Catalysed by 2-C-methyl-D-erythritol 2,4-cyclodiphosphate synthase: ALSL_1871.
Step 6: 2-C-Methyl-D-erythritol 2,4-cyclodiphosphate => 1-Hydroxy-2-methyl-2-butenyl 4-diphosphate. 2-C-Methyl-D-erythritol 2,4-cyclodiphosphate + 2 Reduced ferredoxin <=> 1-Hydroxy-2-methyl-2-butenyl 4-diphosphate + H2O + 2 Oxidized ferredoxin (R08689, EC 1.17.7.1). Catalysed by (E)-4-hydroxy-3-methylbut-2-enyl-diphosphate synthase: ALSL_1678. Alternatively: 1-Hydroxy-2-methyl-2-butenyl 4-diphosphate + H2O + Oxidized flavodoxin <=> 2-C-Methyl-D-erythritol 2,4-cyclodiphosphate + Reduced flavodoxin (R10859, EC 1.17.7.3). Catalysed by (E)-4-hydroxy-3-methylbut-2-enyl-diphosphate synthase: ALSL_1678.
Step 7: 1-Hydroxy-2-methyl-2-butenyl 4-diphosphate => Isopentenyl diphosphate. 1-Hydroxy-2-methyl-2-butenyl 4-diphosphate + 2 Reduced ferredoxin + 2 H+ <=> Isopentenyl diphosphate + 2 Oxidized ferredoxin + H2O (R05884, EC 1.17.7.4). Catalysed by 4-hydroxy-3-methylbut-2-en-1-yl diphosphate reductase: ALSL_1765.
Step 8: Isopentenyl diphosphate <=> Dimethylallyl diphosphate. Reaction R01123.

## C10-C20 isoprenoid biosynthesis, bacteria (module M00364, partly present)
Step 1: Dimethylallyl diphosphate + Isopentenyl diphosphate => Geranyl diphosphate. Dimethylallyl diphosphate + Isopentenyl diphosphate <=> Diphosphate + Geranyl diphosphate (R01658, EC 2.5.1.1). Catalysed by farnesyl diphosphate synthase: ALSL_1289.
Step 2: Geranyl diphosphate + Isopentenyl diphosphate => trans,trans-Farnesyl diphosphate. Geranyl diphosphate + Isopentenyl diphosphate <=> Diphosphate + trans,trans-Farnesyl diphosphate (R02003, EC 2.5.1.10). Catalysed by farnesyl diphosphate synthase: ALSL_1289.
Step 3: trans,trans-Farnesyl diphosphate + Isopentenyl diphosphate => Geranylgeranyl diphosphate. Reaction R02061.

## Further reactions
  Acetyl-CoA <=> Acetoacetyl-CoA. 2 Acetyl-CoA <=> CoA + Acetoacetyl-CoA (R00238, EC 2.3.1.9). Catalysed by acetyl-CoA C-acetyltransferase: ALSL_0052, ALSL_1833.
  1-Hydroxy-2-methyl-2-butenyl 4-diphosphate => Dimethylallyl diphosphate. Dimethylallyl diphosphate + 2 Oxidized ferredoxin + H2O <=> 1-Hydroxy-2-methyl-2-butenyl 4-diphosphate + 2 Reduced ferredoxin + 2 H+ (R08210, EC 1.17.7.4). Catalysed by 4-hydroxy-3-methylbut-2-en-1-yl diphosphate reductase: ALSL_1765.
  trans,trans-Farnesyl diphosphate => di-trans,poly-cis-Undecaprenyl diphosphate. trans,trans-Farnesyl diphosphate + 8 Isopentenyl diphosphate <=> di-trans,poly-cis-Undecaprenyl diphosphate + 8 Diphosphate (R06447, EC 2.5.1.31). Catalysed by undecaprenyl diphosphate synthase: ALSL_1070.
  trans,trans-Farnesyl diphosphate => all-trans-Octaprenyl diphosphate. trans,trans-Farnesyl diphosphate + 5 Isopentenyl diphosphate <=> all-trans-Octaprenyl diphosphate + 5 Diphosphate (R09248, EC 2.5.1.90). Catalysed by octaprenyl-diphosphate synthase: ALSL_2313.
